Pathway: Biosynthesis of various plant secondary metabolites - Marinobacter salinisoli
KEGG pathway msan00999
Organism: Marinobacter salinisoli (Prokaryotes > Bacteria > other Gammaproteobacteria > Marinobacter)
The steps and any description are KEGG's general ones. This genome's genes are matched to them by orthology.
Class: Metabolism > Biosynthesis of other secondary metabolites

## Reactions
* L-Methionine => S-Adenosyl-L-methionine. Orthophosphate + Diphosphate + S-Adenosyl-L-methionine <=> ATP + L-Methionine + H2O (R00177, EC 2.5.1.6). Catalysed by S-adenosylmethionine synthetase: LPB19_00190.
* 3-Dehydroshikimate => 3,5-Dehydroshikimate. 3-Dehydroshikimate + NADP+ <=> 3,5-Dehydroshikimate + NADPH + H+ (R12885, EC 1.1.1.25). Catalysed by shikimate dehydrogenase: aroE (LPB19_04030).
